One subsystem of AGORA2 Streptococcus sanguinis SK1057, a genome-scale metabolic model of Streptococcus sanguinis SK1057, version 2.01: 6 reactions and 8 genes.

- (S)-2-Acetolactate + H+ -> (R)-Acetoin + CO2 in the cytosol. acetolactate decarboxylase (EC 4.1.1.5), encoded by WP_004187393.1 or HMPREF9394_RS03640. MetaNetX MNXR79588.
- (R)-Acetoin + CoA + NAD+ <-> Acetaldehyde + Acetyl-CoA + H+ + NADH in the cytosol. acetoin dehydrogenase complex (EC 2.3.1.190), encoded by HMPREF9394_RS04870 and HMPREF9394_RS04875 and HMPREF9394_RS04885 and HMPREF9394_RS04880. MetaNetX MNXR9077.
- R R 2 3 Butanediol + NAD+ <-> (R)-Acetoin + H+ + NADH in the cytosol. R R butanediol dehydrogenase (EC 1.1.1.4), encoded by HMPREF9394_RS02065. MetaNetX MNXR79587.
- crotonoyl-CoA(4-) + H+ + NADH <-> Butanoyl-CoA + NAD+ in the cytosol. acyl-CoA dehydrogenase (butanoyl-CoA) (EC 1.3.8.1), encoded by HMPREF9394_RS08520. MetaNetX MNXR410.
- H+ + trans-Hex-2-enoyl-CoA + NADH <-> Hexanoyl-CoA (n-C6:0CoA) + NAD+ in the cytosol. acyl-CoA dehydrogenase (hexanoyl-CoA) (EC 1.3.8.1), encoded by HMPREF9394_RS08520. MetaNetX MNXR413.
- (S,S)-2,3-Butanediol + NAD+ <-> (S)-Acetoin + H+ + NADH in the cytosol. (S,S)-Butane-2,3-diol:NAD+ oxidoreductase (EC 1.1.1.76), encoded by HMPREF9394_RS02065. MetaNetX MNXR7182.

Genes: WP_004187393.1, HMPREF9394_RS03640, HMPREF9394_RS08520, HMPREF9394_RS04870, HMPREF9394_RS04875, HMPREF9394_RS04885, HMPREF9394_RS04880, HMPREF9394_RS02065

Subsystem: Butanoate metabolism